Lipid IV(A) biosynthesis in Ectothiorhodospira marina

Class: Glycolipid biosynthesis. Proteins placed by automatic annotation (unreviewed entries).

Sub-pathway: lipid IV(A) from (3R)-3-hydroxytetradecanoyl-[acyl-carrier-protein] and UDP-N-acetyl-alpha-D-glucosamine
Step 1 of 6: acyl-[acyl-carrier-protein]--UDP-N-acetylglucosamine O-acyltransferase (EC 2.3.1.129). Genes: lpxA (SAMN05444515_10674, A0A1H7KP95)
  a (3R)-hydroxyacyl-[ACP] + UDP-N-acetyl-alpha-D-glucosamine = a UDP-3-O-[(3R)-3-hydroxyacyl]-N-acetyl-alpha-D-glucosamine + holo-[ACP] [RHEA:67812]
Step 2 of 6: UDP-3-O-acyl-N-acetylglucosamine deacetylase (EC 3.5.1.108). Genes: lpxC (SAMN05444515_102117, A0A1H7HB77)
  a UDP-3-O-[(3R)-3-hydroxyacyl]-N-acetyl-alpha-D-glucosamine + H2O = a UDP-3-O-[(3R)-3-hydroxyacyl]-alpha-D-glucosamine + acetate [RHEA:67816]
Step 4 of 6: UDP-2,3-diacylglucosamine diphosphatase (EC 3.6.1.54). Genes: lpxH (SAMN05444515_11551, A0A1H7PZ38)
  UDP-2-N,3-O-bis[(3R)-3-hydroxytetradecanoyl]-alpha-D-glucosamine + H2O = 2-N,3-O-bis[(3R)-3-hydroxytetradecanoyl]-alpha-D-glucosaminyl 1-phosphate + UMP + 2 H(+) [RHEA:25213]
Step 6 of 6: tetraacyldisaccharide 4'-kinase (EC 2.7.1.130). Genes: lpxK (SAMN05444515_101125, A0A1H7F7P1)
  a lipid A disaccharide + ATP = a lipid IVA + ADP + H(+) [RHEA:67840]
